Pathway: RNA degradation - Clostridium diolis
KEGG pathway cdy03018
Organism: Clostridium diolis (Prokaryotes > Bacteria > Clostridia > Clostridium)
Projected from a reference pathway through KEGG orthologs, so not all of it need apply to this organism.
Class: Genetic Information Processing > Folding, sorting and degradation

The correct processing, quality control and turnover of cellular RNA molecules are critical to many aspects in the expression of genetic information. In eukaryotes, two major pathways of mRNA decay exist and both pathways are initiated by poly(A) shortening of the mRNA. In the 5' to 3' pathway, this is followed by decapping which then permits the 5' to 3' exonucleolytic degradation of transcripts. In the 3' to 5' pathway, the exosome, a large multisubunit complex, plays a key role. The exosome exists in archaeal cells, too. In bacteria, endoribonuclease E, a key enzyme involved in RNA decay and processing, organizes a protein complex called degradosome. RNase E or R interacts with the phosphate-dependent exoribonuclease polynucleotide phosphorylase, DEAD-box helicases, and additional factors in the RNA-degrading complex.

## Genes
pfkA (F3K33_24895): 6-phosphofructokinase [K00850; EC 2.7.1.11]
F3K33_12370: RNA degradosome polyphosphate kinase [K00937; EC 2.7.4.1]
F3K33_06490: polyribonucleotide nucleotidyltransferase [K00962; EC 2.7.7.8]
F3K33_03440: phosphopyruvate hydratase [K01689; EC 4.2.1.11]
F3K33_13750: phosphopyruvate hydratase [K01689; EC 4.2.1.11]
recQ (F3K33_09045): DNA helicase RecQ [K03654; EC 5.6.2.4]
recQ (F3K33_22920): DNA helicase RecQ [K03654; EC 5.6.2.4]
hfq (F3K33_13090): RNA chaperone Hfq [K03666]
dnaK (F3K33_04525): molecular chaperone DnaK [K04043]
groL (F3K33_01660): chaperonin GroEL [K04077; EC 5.6.1.7]
F3K33_08635: DEAD/DEAH box helicase [K05592; EC 5.6.2.7]
F3K33_09035: DEAD/DEAH box helicase [K05592; EC 5.6.2.7]
F3K33_14050: DEAD/DEAH box helicase [K05592; EC 5.6.2.7]
F3K33_14880: DEAD/DEAH box helicase [K05592; EC 5.6.2.7]
F3K33_25760: DEAD/DEAH box helicase [K05592; EC 5.6.2.7]
rnr (F3K33_03595): ribonuclease R [K12573; EC 3.1.13.1]
rny (F3K33_06535): ribonucrease Y [K18682; EC 3.1.-.-]
